Clusters of the STRING functional association network
Organism: Sorghum bicolor

Mixed, incl. Ribosomal protein L37ae, and Ribosomal protein L5: A0A194YJK4, A0A1W0VYZ0, A0A1Z5R9V8, C5X981_SORBI, C5YLI6_SORBI, Sb0199s002010
Mixed, incl. Sof1-like protein, and WD repeat protein 55: A0A1B6P9Q1, C5WP92_SORBI, C5WS04_SORBI, C5WT93_SORBI, C5X127_SORBI, C5XJI5_SORBI
Mixed, incl. Glycosyl transferase family 2, and Protein JINGUBANG-like: A0A194YNK8, A0A1B6PLN0, C5X2Z9_SORBI, C5XTE2_SORBI, C5YMI7_SORBI
SMN complex, and TGF-beta receptor signaling activates SMADs: C5XGJ9_SORBI, C5XXY1_SORBI, C5XY91_SORBI, C5Y589_SORBI, C5Z5K3_SORBI
Mixed, incl. Universal stress protein A family, and Regulation of wax biosynthetic process: A0A194YGN6, A0A194YMR2, A0A1B6P755, A0A1B6PBV4, A0A1B6PMS4, A0A1B6Q1Q0, A0A1B6Q4G6, A0A1B6Q866, A0A1B6QEH7, A0A1B6QM34, A0A1B6QMQ0, A0A1W0VRU6, A0A1W0W6J4, A0A1Z5R185, A0A1Z5R635, A0A1Z5R686, A0A1Z5R7N9, A0A1Z5S727, C5WMI1_SORBI, C5XAX1_SORBI, C5XLR6_SORBI, C5XN01_SORBI, C5XN83_SORBI, C5XNE2_SORBI, C5XNF8_SORBI, C5XPT7_SORBI, C5XSS3_SORBI, C5XTI4_SORBI, C5XZT3_SORBI, C5Y0A3_SORBI, C5Y0Y2_SORBI, C5Y3L0_SORBI, C5Y7G6_SORBI, C5YCZ9_SORBI, C5YPL2_SORBI, C5YT06_SORBI, C5YZ64_SORBI, C5YZV7_SORBI, C5Z0G0_SORBI, C5Z4F9_SORBI
Universal stress protein A family, and Regulation of wax biosynthetic process: A0A194YGN6, A0A194YMR2, A0A1B6P755, A0A1B6PBV4, A0A1B6PMS4, A0A1B6Q1Q0, A0A1B6Q4G6, A0A1B6Q866, A0A1B6QEH7, A0A1B6QM34, A0A1W0W6J4, A0A1Z5R686, A0A1Z5R7N9, A0A1Z5S727, C5WMI1_SORBI, C5XAX1_SORBI, C5XLR6_SORBI, C5XN83_SORBI, C5XNF8_SORBI, C5XPT7_SORBI, C5XSS3_SORBI, C5XTI4_SORBI, C5Y0A3_SORBI, C5Y0Y2_SORBI, C5Y3L0_SORBI, C5Y7G6_SORBI, C5YPL2_SORBI, C5YZ64_SORBI, C5YZV7_SORBI, C5Z0G0_SORBI
Universal stress protein A family, and Regulation of wax biosynthetic process: A0A194YMR2, A0A1B6P755, A0A1B6PBV4, A0A1B6Q1Q0, A0A1B6Q4G6, A0A1B6Q866, A0A1B6QM34, A0A1Z5R686, A0A1Z5R7N9, A0A1Z5S727, C5WMI1_SORBI, C5XAX1_SORBI, C5XLR6_SORBI, C5XN83_SORBI, C5XNF8_SORBI, C5XPT7_SORBI, C5XSS3_SORBI, C5XTI4_SORBI, C5Y3L0_SORBI, C5Y7G6_SORBI, C5YPL2_SORBI, C5YZ64_SORBI, C5YZV7_SORBI, C5Z0G0_SORBI
Universal stress protein A family, and Regulation of wax biosynthetic process: A0A194YMR2, A0A1B6P755, A0A1B6PBV4, A0A1B6Q1Q0, A0A1B6Q866, A0A1B6QM34, A0A1Z5R686, C5XAX1_SORBI, C5XLR6_SORBI, C5XNF8_SORBI, C5XPT7_SORBI, C5XSS3_SORBI, C5Y3L0_SORBI, C5Y7G6_SORBI, C5YPL2_SORBI, C5YZ64_SORBI, C5Z0G0_SORBI
Regulation of wax biosynthetic process, and Universal stress protein PHOS32/34: A0A194YMR2, A0A1B6P755, A0A1B6PBV4, A0A1B6Q866, A0A1B6QM34, A0A1Z5R686, C5XAX1_SORBI, C5XLR6_SORBI, C5Y7G6_SORBI, C5Z0G0_SORBI
Regulation of wax biosynthetic process: A0A194YMR2, A0A1B6PBV4, A0A1B6Q866, A0A1B6QM34, C5Y7G6_SORBI
Universal stress protein A family, and Sodium/solute symporter superfamily: A0A1B6Q4G6, A0A1Z5R7N9, A0A1Z5S727, C5WMI1_SORBI, C5XTI4_SORBI
Mixed, incl. Sialidase, and AMP binding: A0A194YGN6, A0A1B6PMS4, A0A1B6QEH7, A0A1W0W6J4, C5Y0A3_SORBI, C5Y0Y2_SORBI
Mixed, incl. RNA cap guanine-N2 methyltransferase, and Response to nickel cation: A0A1B6QMQ0, A0A1W0VRU6, A0A1Z5R185, A0A1Z5R635, C5XN01_SORBI, C5XZT3_SORBI
Mixed, incl. rRNA (guanine-N7)-methylation, and Histone-lysine N-methyltransferase, SET2, plant: A0A194YI96, A0A194YQV9, A0A1B6PJH5, A0A1Z5RDP8, C5WNS1_SORBI, C5WQ58_SORBI
Mixed, incl. La protein, xRRM domain, and Negative regulation of plant-type hypersensitive response: A0A1B6P6N8, A0A1B6PIP8, A0A1W0VVT0, A0A1Z5RPA2, C5WUV9_SORBI, C5XXA7_SORBI, C5Y4T0_SORBI, C5YBH2_SORBI, C5YEP7_SORBI, C5YF27_SORBI, C5Z264_SORBI, C5Z2Q0_SORBI, C5Z5L8_SORBI
Mixed, incl. La protein, xRRM domain, and Sterile alpha motif.: A0A1B6PIP8, A0A1W0VVT0, C5WUV9_SORBI, C5XXA7_SORBI, C5Y4T0_SORBI, C5YBH2_SORBI, C5YEP7_SORBI, C5Z5L8_SORBI
Negative regulation of plant-type hypersensitive response, and PPPDE peptidase domain: A0A1B6P6N8, A0A1Z5RPA2, C5YF27_SORBI, C5Z264_SORBI, C5Z2Q0_SORBI
Phenylalanine, tyrosine and tryptophan biosynthesis, and Histidine metabolic process: A0A194YLE2, A0A194YLK4, A0A194YMF1, A0A194YSF0, A0A194YSX5, A0A194YTD5, A0A1B6PD58, A0A1B6PDJ7, A0A1B6PLE2, A0A1B6Q798, A0A1B6QD92, A0A1B6QH50, A0A1B6QP78, A0A1B6QQU6, A0A1W0VVS9, A0A1W0VY74, A0A1W0W498, A0A1Z5RGP8, A0A1Z5RJK9, A0A1Z5RL71, A0A1Z5RNE1, A0A1Z5S4F7, A0A1Z5S4N8, A0A1Z5S8L7, C5WN01_SORBI, C5WNL7_SORBI, C5WQU1_SORBI, C5WQV1_SORBI, C5WWI2_SORBI, C5WX66_SORBI, C5WX67_SORBI, C5X3I2_SORBI, C5X5W2_SORBI, C5X9Y6_SORBI, C5XAN2_SORBI, C5XB29_SORBI, C5XH91_SORBI, C5XKW2_SORBI, C5XLB0_SORBI, C5XZK5_SORBI, C5Y092_SORBI, C5Y188_SORBI, C5Y4D8_SORBI, C5Y4D9_SORBI, C5Y8Y1_SORBI, C5YA91_SORBI, C5YFR9_SORBI, C5YG33_SORBI, C5YJF0_SORBI, C5YLL7_SORBI, C5YQ39_SORBI, C5YRI4_SORBI, C5YXM8_SORBI, C5YYD7_SORBI, C5Z371_SORBI, C5Z3D1_SORBI, C5Z447_SORBI, C5Z8V5_SORBI, C5Z9D2_SORBI, S250_18C08.10
Tryptophan biosynthetic process, and Histidine metabolic process: A0A194YLE2, A0A194YMF1, A0A194YTD5, A0A1B6PLE2, A0A1B6QD92, A0A1B6QH50, A0A1B6QP78, A0A1B6QQU6, A0A1W0VVS9, A0A1W0W498, A0A1Z5RNE1, A0A1Z5S4F7, A0A1Z5S4N8, C5WN01_SORBI, C5WQU1_SORBI, C5WWI2_SORBI, C5WX66_SORBI, C5WX67_SORBI, C5X9Y6_SORBI, C5XAN2_SORBI, C5XB29_SORBI, C5XH91_SORBI, C5XZK5_SORBI, C5Y092_SORBI, C5Y188_SORBI, C5YA91_SORBI, C5YG33_SORBI, C5YJF0_SORBI, C5YRI4_SORBI, C5YXM8_SORBI, C5Z371_SORBI, S250_18C08.10
Tryptophan biosynthetic process: A0A194YMF1, A0A1B6PLE2, A0A1B6QH50, A0A1B6QP78, A0A1B6QQU6, A0A1Z5RNE1, C5WN01_SORBI, C5WX66_SORBI, C5WX67_SORBI, C5XAN2_SORBI, C5XB29_SORBI, C5XZK5_SORBI, C5Y188_SORBI, C5YA91_SORBI, C5YJF0_SORBI, C5Z371_SORBI, S250_18C08.10
Tryptophan biosynthetic process: A0A1B6PLE2, A0A1B6QH50, A0A1B6QP78, A0A1B6QQU6, C5WN01_SORBI, C5WX66_SORBI, C5WX67_SORBI, C5XZK5_SORBI, C5Y188_SORBI, C5YJF0_SORBI, C5Z371_SORBI
Anthranilate synthase complex, and Anthranilate synthase component I, PabB-like: A0A1B6PLE2, A0A1B6QH50, A0A1B6QP78, A0A1B6QQU6, C5WN01_SORBI
Histidine metabolic process: A0A1B6QD92, A0A1W0VVS9, A0A1Z5S4N8, C5WQU1_SORBI, C5WWI2_SORBI, C5X9Y6_SORBI, C5XH91_SORBI, C5Y092_SORBI, C5YG33_SORBI, C5YRI4_SORBI, C5YXM8_SORBI
Histidine biosynthesis, and Nitrogen regulatory PII-like, alpha/beta: A0A1B6QD92, A0A1Z5S4N8, C5WQU1_SORBI, C5Y092_SORBI, C5YG33_SORBI
Phenylalanine, tyrosine and tryptophan biosynthesis: A0A194YLK4, A0A194YSF0, A0A194YSX5, A0A1B6PD58, A0A1B6PDJ7, A0A1B6Q798, A0A1W0VY74, A0A1Z5RGP8, A0A1Z5RJK9, A0A1Z5RL71, A0A1Z5S8L7, C5WNL7_SORBI, C5WQV1_SORBI, C5X3I2_SORBI, C5X5W2_SORBI, C5XKW2_SORBI, C5XLB0_SORBI, C5Y4D8_SORBI, C5Y4D9_SORBI, C5Y8Y1_SORBI, C5YFR9_SORBI, C5YLL7_SORBI, C5YQ39_SORBI, C5YYD7_SORBI, C5Z3D1_SORBI, C5Z447_SORBI, C5Z8V5_SORBI, C5Z9D2_SORBI
Chorismate metabolic process, and Aromatic amino acid family biosynthetic process, prephenate pathway: A0A194YLK4, A0A194YSF0, A0A1B6PD58, A0A1B6PDJ7, A0A1B6Q798, A0A1Z5RL71, A0A1Z5S8L7, C5WNL7_SORBI, C5WQV1_SORBI, C5X5W2_SORBI, C5XKW2_SORBI, C5XLB0_SORBI, C5Y8Y1_SORBI, C5YFR9_SORBI, C5YLL7_SORBI, C5YYD7_SORBI, C5Z3D1_SORBI, C5Z447_SORBI, C5Z9D2_SORBI
Chorismate metabolic process: A0A194YSF0, A0A1B6PD58, A0A1B6PDJ7, A0A1Z5RL71, C5WNL7_SORBI, C5WQV1_SORBI, C5XKW2_SORBI, C5XLB0_SORBI, C5Y8Y1_SORBI, C5YFR9_SORBI, C5YLL7_SORBI, C5Z3D1_SORBI
Shikimate metabolic process, and Chorismate mutase activity: A0A1B6PD58, A0A1B6PDJ7, C5XLB0_SORBI, C5Y8Y1_SORBI, C5YFR9_SORBI, C5YLL7_SORBI
Aspartate-prephenate aminotransferase activity, and Prephenate dehydrogenase, nucleotide-binding domain: A0A1B6Q798, C5X5W2_SORBI, C5YYD7_SORBI, C5Z447_SORBI, C5Z9D2_SORBI
Tyrosine/nicotianamine aminotransferase, and 2-oxoglutarate metabolic process: A0A194YSX5, A0A1W0VY74, A0A1Z5RJK9, C5X3I2_SORBI, C5Y4D9_SORBI
Valine, leucine and isoleucine biosynthesis, and Pantothenate biosynthesis: A0A1B6PMJ9, A0A1B6QEI0, A0A1B6QM25, A0A1B6QN33, A0A1B6QR82, A0A1Z5RMP2, A0A1Z5SAL0, C5WN25_SORBI, C5XF87_SORBI, C5XFH7_SORBI, C5XKA7_SORBI, C5XKA8_SORBI, C5XKA9_SORBI, C5XMT6_SORBI, C5XRZ8_SORBI, C5XT62_SORBI, C5XX95_SORBI, C5Y4G6_SORBI, C5Y7K7_SORBI, C5YB10_SORBI, C5YN64_SORBI, C5YQI8_SORBI, C5YW13_SORBI
Branched-chain amino acid biosynthetic process: A0A1B6QEI0, A0A1Z5RMP2, C5WN25_SORBI, C5XF87_SORBI, C5XFH7_SORBI, C5XMT6_SORBI, C5XRZ8_SORBI, C5XT62_SORBI, C5XX95_SORBI, C5Y7K7_SORBI, C5YB10_SORBI, C5YQI8_SORBI, C5YW13_SORBI
Valine biosynthetic process: A0A1Z5RMP2, C5WN25_SORBI, C5XF87_SORBI, C5XX95_SORBI, C5YW13_SORBI
L-valine transaminase activity, and 2-isopropylmalate synthase activity: A0A1B6PMJ9, A0A1B6QM25, A0A1Z5SAL0, C5Y4G6_SORBI, C5YN64_SORBI
De novo IMP biosynthetic process, and Tetrahydrofolate interconversion: A0A1B6PM26, A0A1B6PN76, A0A1B6PNR5, A0A1B6Q9J6, A0A1B6QIH6, A0A1B6QNK6, A0A1W0W5I9, A0A1Z5R621, A0A1Z5RCY7, A0A1Z5RE38, A0A1Z5RKI8, A0A1Z5S503, C5WMW1_SORBI, C5WSV7_SORBI, PURA1, C5WVY7_SORBI, C5X302_SORBI, C5X4K6_SORBI, C5X5D2_SORBI, C5XA46_SORBI, C5XBX1_SORBI, C5XBX2_SORBI, C5XFN4_SORBI, C5XIL7_SORBI, C5XIV6_SORBI, C5XIV7_SORBI, C5XLT6_SORBI, C5XRA7_SORBI, C5XRB9_SORBI, C5XW40_SORBI, C5XW55_SORBI, C5Y297_SORBI, C5Y887_SORBI, C5YCC5_SORBI, C5YG66_SORBI, C5YIJ5_SORBI, C5YJ49_SORBI, C5YQS6_SORBI, C5YS41_SORBI, C5YT80_SORBI, C5YTG2_SORBI, C5YUD2_SORBI, C5YUU7_SORBI, C5YYD1_SORBI, C5YYH7_SORBI, C5Z052_SORBI, C5Z3E0_SORBI
De novo IMP biosynthetic process, and Serine binding: A0A1B6PNR5, A0A1B6QIH6, A0A1B6QNK6, A0A1W0W5I9, A0A1Z5R621, A0A1Z5RCY7, A0A1Z5RE38, A0A1Z5RKI8, C5WMW1_SORBI, PURA1, C5X302_SORBI, C5XLT6_SORBI, C5XRA7_SORBI, C5XRB9_SORBI, C5XW55_SORBI, C5Y297_SORBI, C5Y887_SORBI, C5YIJ5_SORBI, C5YTG2_SORBI, C5YUD2_SORBI, C5YUU7_SORBI, C5YYD1_SORBI, C5YYH7_SORBI
De novo IMP biosynthetic process: A0A1B6PNR5, A0A1B6QIH6, A0A1W0W5I9, A0A1Z5R621, A0A1Z5RCY7, A0A1Z5RE38, C5WMW1_SORBI, C5X302_SORBI, C5XLT6_SORBI, C5XRA7_SORBI, C5XRB9_SORBI, C5Y297_SORBI, C5Y887_SORBI, C5YIJ5_SORBI, C5YUD2_SORBI, C5YUU7_SORBI, C5YYD1_SORBI, C5YYH7_SORBI
De novo IMP biosynthetic process: A0A1B6PNR5, A0A1B6QIH6, A0A1Z5R621, A0A1Z5RCY7, C5XLT6_SORBI, C5XRA7_SORBI, C5Y887_SORBI, C5YUD2_SORBI, C5YUU7_SORBI, C5YYD1_SORBI, C5YYH7_SORBI
PurM-like, C-terminal domain, and ATP-grasp domain: A0A1B6PNR5, A0A1B6QIH6, A0A1Z5RCY7, C5XLT6_SORBI, C5YUD2_SORBI, C5YYH7_SORBI
Phosphoribosylglycinamide synthetase, N domain, and Amidophosphoribosyltransferase: A0A1Z5R621, C5XRA7_SORBI, C5Y887_SORBI, C5YUU7_SORBI, C5YYD1_SORBI
